# Enzyme classification > EC_2 transferases > EC_2.1 transferase transferring one-carbon group

Organism: Oryza sativa ssp. japonica
Source: MapMan bin assignment (PLAZA 5.0)

Genes assigned to this bin (63):
LOC107275431, LOC107275457, LOC107275747, LOC107276025, LOC107276038, LOC107276057, LOC107276146, LOC107276339, LOC107276887, LOC107277462, LOC107281249, LOC112936098, LOC4326930, LOC4326952, LOC4330542, LOC4330582, LOC4332670, LOC4334192, LOC4334903, LOC4335077, LOC4335079, LOC4335136, LOC4336555, LOC4336894, LOC4337529,
LOC4339314, LOC4339315, LOC4340601, LOC4340627, LOC4340632, LOC4340872, LOC4340919, LOC4343171, LOC4345187, LOC4345509, LOC4345745, LOC4346795, LOC4346857, LOC4350232, LOC4350342, LOC4350343, LOC4350344, LOC4350345, LOC4350663, LOC4351737, LOC4351866, LOC4352139, LOC4352151, LOC9266155, LOC9266264,
LOC9266985, LOC9269912, LOC9269972, LOC9272116, LOC9272356, Os04g0176200, Os06g0243801, Os06g0313440, Os06g0322400, Os08g0169300, Os10g0173800, Os12g0445300, OsDRM1a

Identifier: 50.2.1
Parent bin: Enzyme classification > EC_2 transferases
